Organism: Larkinella terrae. Proteins placed by automatic annotation (unreviewed entries).

Sub-pathway: glycine from L-threonine
Step 2 of 2: glycine C-acetyltransferase (EC 2.3.1.29). Genes: kbl (GJJ30_02230, A0A7K0EEC5)
  glycine + acetyl-CoA = (2S)-2-amino-3-oxobutanoate + CoA [RHEA:20736]

Pathway: L-threonine degradation via oxydo-reductase pathway (amino-acid degradation) in Larkinella terrae.
